Pathway: DNA replication - Candidatus Phytoplasma solani
KEGG pathway psol03030
Organism: Candidatus Phytoplasma solani (Prokaryotes > Bacteria > Mycoplasmatota > Phytoplasma)
Projected from a reference pathway through KEGG orthologs, so not all of it need apply to this organism.
Only part of this genome's gene assignments is listed here.
Class: Genetic Information Processing > Replication and repair

A complex network of interacting proteins and enzymes is required for DNA replication. Generally, DNA replication follows a multistep enzymatic pathway. At the DNA replication fork, a DNA helicase (DnaB or MCM complex) precedes the DNA synthetic machinery and unwinds the duplex parental DNA in cooperation with the SSB or RPA. On the leading strand, replication occurs continuously in a 5 to 3 direction, whereas on the lagging strand, DNA replication occurs discontinuously by synthesis and joining of short Okazaki fragments. In prokaryotes, the leading strand replication apparatus consists of a DNA polymerase (pol III core), a sliding clamp (beta), and a clamp loader (gamma delta complex). The DNA primase (DnaG) is needed to form RNA primers. Normally, during replication of the lagging-strand DNA template, an RNA primer is removed either by an RNase H or by the 5 to 3 exonuclease activity of DNA pol I, and the DNA ligase joins the Okazaki fragments. In eukaryotes, three DNA polymerases (alpha, delta, and epsilon) have been identified. DNA primase forms a permanent complex with DNA polymerase alpha. PCNA and RFC function as a clamp and a clamp loader. FEN 1 and RNase H1 remove the RNA from the Okazaki fragments and DNA ligase I joins the DNA.

Genes:
  lig (S284_03270): DNA ligase (NAD+) [K01972; EC 6.5.1.2]
  dnaB1 (S284_00670): replicative DNA helicase [K02314; EC 5.6.2.3]
  dnaB2 (S284_00720): replicative DNA helicase [K02314; EC 5.6.2.3]
  dnaB3 (S284_00850): replicative DNA helicase [K02314; EC 5.6.2.3]
  dnaB5 (S284_02740): replicative DNA helicase [K02314; EC 5.6.2.3]
  dnaG2 (S284_01970): DNA primase [K02316; EC 2.7.7.101]
  polC1 (S284_00270): DNA polymerase III subunit alpha [K02337; EC 2.7.7.7]
  dnaN (S284_04140): DNA polymerase III subunit beta [K02338; EC 2.7.7.7]
  holA (S284_02710): DNA polymerase III subunit delta [K02340; EC 2.7.7.7]
  holB (S284_02420): DNA polymerase III subunit delta' [K02341; EC 2.7.7.7]
  dnaX (S284_02880): DNA polymerase III subunit gamma/tau [K02343; EC 2.7.7.7]
  ssb1 (S284_01100): single-strand DNA-binding protein [K03111]
  ssb2 (S284_02770): single-strand DNA-binding protein [K03111]
  rnhC2 (S284_04210): ribonuclease HIII [K03471; EC 3.1.26.4]
  polC2 (S284_00770): DNA polymerase III subunit alpha, Gram-positive type [K03763; EC 2.7.7.7]
